# svep1
Organism: Danio rerio
Protein name: Sushi, von Willebrand factor type A, EGF and pentraxin domain-containing protein 1

Ligands in cell-cell communication lists:
- asgr1b: listed by ConnectomeDB2025; inferred from the human pair; PMID 16172256, 16785534, 7515913
- c3a.1: listed by ConnectomeDB2025; inferred from the human pair; PMID 19164292, 30566277
- ifnphi3: listed by ConnectomeDB2025; inferred from the human pair; PMID 16785534